A KEGG organism pathway
Organism: Kocuria rhizophila (Prokaryotes > Bacteria > Actinomycetota > Kocuria)
Derived from the reference map by orthology, which does not show that the pathway is active here.

## Reaction sequence 1 (genes listed for only part of it)
Step 1: Decaprenol phosphate + UDP-N-acetyl-D-glucosamine => GlcNAc-pyrophosphoryldecaprenol. Reaction R12075. No gene is listed for this step.
Step 2: GlcNAc-pyrophosphoryldecaprenol + dTDP-L-rhamnose => Rhamnosyl-N-acetyl-glucosaminyl-decaprenyl diphosphate. Reaction R12077. No gene is listed for this step.
Step 3: Rhamnosyl-N-acetyl-glucosaminyl-decaprenyl diphosphate + UDP-alpha-D-galactofuranose => Glycolipid 3. UDP-alpha-D-galactofuranose + Rhamnosyl-N-acetyl-glucosaminyl-decaprenyl diphosphate <=> UDP + Glycolipid 3 (R12078, EC 2.4.1.287). Catalysed by rhamnopyranosyl-N-acetylglucosaminyl-diphospho-decaprenol beta-1,3/1,4-galactofuranosyltransferase: glfT (KRH_09720).
Step 4: Glycolipid 3 => Glycolipid 4. UDP-alpha-D-galactofuranose + Glycolipid 3 <=> UDP + Glycolipid 4 (R12079, EC 2.4.1.287). Catalysed by rhamnopyranosyl-N-acetylglucosaminyl-diphospho-decaprenol beta-1,3/1,4-galactofuranosyltransferase: glfT.
Step 5: Glycolipid 4 => Glycolipid 5. UDP-alpha-D-galactofuranose + Glycolipid 4 <=> UDP + Glycolipid 5 (R12080, EC 2.4.1.288). Catalysed by galactofuranosylgalactofuranosylrhamnosyl-N-acetylglucosaminyl-diphospho-decaprenol beta-1,5/1,6-galactofuranosyltransferase: glfT (KRH_08980).

Name of this pathway: Arabinogalactan biosynthesis - Mycobacterium - Kocuria rhizophila
KEGG pathway krh00572
Class: Metabolism > Glycan biosynthesis and metabolism

Just like lipoarabinomannan (map00571), arabinogalactan (AG) is a major heteropolysaccharide found on the mycobacterium cell wall. AG consists of a linear galactan chain of galactofuranosyl (Galf) residues covalently connected to peptidoglycan (PG), with branches of three similar arabinan chains comprising arabinofuranosyl (Araf) residues. The non-reducing ends of arabinans are often covalently attached to the long fatty acids of mycolic acids. Thus, the covalently linked network of PG and mycolylated AG, termed the mycolyl-arabinogalactan-peptidoglycan (mAGP) complex, forms an exceptionally robust cell wall and provides a permeability barrier to antibiotics.
